Regulon: SapurV1A.0027s0350 targets
Species: Salix purpurea
Database: PlantRegMap
Method: promoter motif matches that lie in conserved elements or pass the FunTFBS conservation filter

Targets with a functional binding site (FunTFBS) (87):
SapurV1A.0053s0670, SapurV1A.0087s0080, SapurV1A.0652s0060, SapurV1A.0168s0280, SapurV1A.0003s0340, SapurV1A.0564s0020, SapurV1A.2900s0020, SapurV1A.0189s0300, SapurV1A.1870s0050, SapurV1A.0210s0180, SapurV1A.0231s0210, SapurV1A.1925s0010, SapurV1A.0236s0140, SapurV1A.0524s0030, SapurV1A.0391s0100, SapurV1A.3151s0010, SapurV1A.0311s0290, SapurV1A.0117s0230, SapurV1A.0283s0270, SapurV1A.1164s0120, SapurV1A.1092s0010, SapurV1A.2868s0040, SapurV1A.0245s0120, SapurV1A.1197s0090, SapurV1A.1107s0100,
SapurV1A.1146s0020, SapurV1A.0632s0070, SapurV1A.0379s0230, SapurV1A.1486s0120, SapurV1A.0123s0380, SapurV1A.0064s0210, SapurV1A.1003s0080, SapurV1A.0049s0310, SapurV1A.0379s0220, SapurV1A.0006s0370, SapurV1A.0467s0010, SapurV1A.0489s0130, SapurV1A.2069s0040, SapurV1A.0435s0180, SapurV1A.0017s0390, SapurV1A.1856s0050, SapurV1A.0613s0020, SapurV1A.0011s0380, SapurV1A.0311s0090, SapurV1A.1031s0020, SapurV1A.0558s0080, SapurV1A.1430s0090, SapurV1A.1306s0040, SapurV1A.0202s0050, SapurV1A.0708s0150,
SapurV1A.1332s0040, SapurV1A.0011s0480, SapurV1A.1188s0060, SapurV1A.0852s0040, SapurV1A.0053s0160, SapurV1A.0552s0010, SapurV1A.0354s0360, SapurV1A.0137s0180, SapurV1A.0321s0360, SapurV1A.1212s0160, SapurV1A.0885s0100, SapurV1A.0669s0100, SapurV1A.0210s0080, SapurV1A.0119s0340, SapurV1A.0032s0130, SapurV1A.0077s0570, SapurV1A.0736s0010, SapurV1A.0554s0080, SapurV1A.0090s0310, SapurV1A.0103s0280, SapurV1A.0236s0230, SapurV1A.0905s0030, SapurV1A.1018s0080, SapurV1A.0298s0080, SapurV1A.0086s0280,
SapurV1A.0916s0130, SapurV1A.0320s0030, SapurV1A.0468s0110, SapurV1A.1095s0010, SapurV1A.0001s1730, SapurV1A.0157s0130, SapurV1A.1332s0020, SapurV1A.1229s0070, SapurV1A.0053s0010, SapurV1A.1925s0020, SapurV1A.0861s0160, SapurV1A.2700s0010

Targets with a motif in a conserved element (514):
SapurV1A.0001s0110, SapurV1A.0001s0580, SapurV1A.0001s0800, SapurV1A.0001s0860, SapurV1A.0001s1940, SapurV1A.0001s1950, SapurV1A.0001s2030, SapurV1A.0002s0100, SapurV1A.0002s0250, SapurV1A.0002s0850, SapurV1A.0003s0050, SapurV1A.0003s0170, SapurV1A.0003s0530, SapurV1A.0003s0940, SapurV1A.0003s0950, SapurV1A.0004s0240, SapurV1A.0004s0430, SapurV1A.0004s0560, SapurV1A.0004s0630, SapurV1A.0005s0040, SapurV1A.0005s1020, SapurV1A.0005s1130, SapurV1A.0006s0240, SapurV1A.0006s0620, SapurV1A.0007s1090,
SapurV1A.0008s0570, SapurV1A.0008s0590, SapurV1A.0008s0840, SapurV1A.0009s1110, SapurV1A.0009s1160, SapurV1A.0011s0090, SapurV1A.0011s0280, SapurV1A.0011s0350, SapurV1A.0011s0410, SapurV1A.0011s0620, SapurV1A.0012s0330, SapurV1A.0012s0480, SapurV1A.0013s0770, SapurV1A.0014s0300, SapurV1A.0014s0770, SapurV1A.0014s1290, SapurV1A.0015s0960, SapurV1A.0016s0610, SapurV1A.0016s0750, SapurV1A.0016s0900, SapurV1A.0017s0270, SapurV1A.0018s0640, SapurV1A.0020s0610, SapurV1A.0021s0080, SapurV1A.0021s0370,
SapurV1A.0021s0410, SapurV1A.0021s0590, SapurV1A.0021s0620, SapurV1A.0022s0560, SapurV1A.0023s0520, SapurV1A.0023s0750, SapurV1A.0023s0940, SapurV1A.0023s0980, SapurV1A.0024s0840, SapurV1A.0027s0190, SapurV1A.0027s0660, SapurV1A.0028s0460, SapurV1A.0029s0130, SapurV1A.0031s0110, SapurV1A.0032s0610, SapurV1A.0036s0470, SapurV1A.0036s1010, SapurV1A.0037s0240, SapurV1A.0038s0620, SapurV1A.0039s0150, SapurV1A.0041s0820, SapurV1A.0043s0310, SapurV1A.0045s0250, SapurV1A.0049s0360, SapurV1A.0050s0410,
SapurV1A.0050s0440, SapurV1A.0050s0700, SapurV1A.0051s0110, SapurV1A.0051s0240, SapurV1A.0052s0460, SapurV1A.0053s0700, SapurV1A.0054s0040, SapurV1A.0054s0220, SapurV1A.0055s0180, SapurV1A.0056s0560, SapurV1A.0057s0050, SapurV1A.0058s0470, SapurV1A.0059s0550, SapurV1A.0060s0400, SapurV1A.0060s0710, SapurV1A.0061s0290, SapurV1A.0061s0380, SapurV1A.0062s0140, SapurV1A.0065s0030, SapurV1A.0066s0420, SapurV1A.0069s0260, SapurV1A.0070s0120, SapurV1A.0070s0430, SapurV1A.0070s0740, SapurV1A.0070s0880,
SapurV1A.0073s0320, SapurV1A.0073s0430, SapurV1A.0075s0010, SapurV1A.0076s0320, SapurV1A.0077s0480, SapurV1A.0078s0320, SapurV1A.0081s0080, SapurV1A.0083s0410, SapurV1A.0084s0280, SapurV1A.0084s0490, SapurV1A.0084s0500, SapurV1A.0085s0440, SapurV1A.0086s0630, SapurV1A.0087s0280, SapurV1A.0088s0190, SapurV1A.0089s0320, SapurV1A.0089s0550, SapurV1A.0089s0570, SapurV1A.0090s0240, SapurV1A.0090s0250, SapurV1A.0090s0500, SapurV1A.0090s0690, SapurV1A.0091s0060, SapurV1A.0096s0480, SapurV1A.0097s0050,
SapurV1A.0100s0240, SapurV1A.0103s0220, SapurV1A.0107s0160, SapurV1A.0108s0150, SapurV1A.0111s0230, SapurV1A.0114s0450, SapurV1A.0116s0050, SapurV1A.0116s0070, SapurV1A.0118s0430, SapurV1A.0122s0440, SapurV1A.0123s0100, SapurV1A.0123s0400, SapurV1A.0125s0130, SapurV1A.0130s0210, SapurV1A.0130s0510, SapurV1A.0133s0420, SapurV1A.0134s0090, SapurV1A.0135s0280, SapurV1A.0135s0330, SapurV1A.0135s0570, SapurV1A.0136s0060, SapurV1A.0137s0190, SapurV1A.0138s0030, SapurV1A.0140s0400, SapurV1A.0140s0440,
SapurV1A.0141s0150, SapurV1A.0142s0060, SapurV1A.0146s0140, SapurV1A.0149s0270, SapurV1A.0150s0200, SapurV1A.0150s0290, SapurV1A.0152s0130, SapurV1A.0153s0040, SapurV1A.0157s0140, SapurV1A.0162s0320, SapurV1A.0163s0220, SapurV1A.0163s0230, SapurV1A.0165s0030, SapurV1A.0165s0230, SapurV1A.0169s0200, SapurV1A.0172s0200, SapurV1A.0173s0180, SapurV1A.0176s0230, SapurV1A.0178s0020, SapurV1A.0180s0120, SapurV1A.0180s0230, SapurV1A.0181s0160, SapurV1A.0182s0250, SapurV1A.0182s0270, SapurV1A.0183s0230,
SapurV1A.0188s0240, SapurV1A.0188s0250, SapurV1A.0192s0280, SapurV1A.0195s0130, SapurV1A.0200s0040, SapurV1A.0201s0240, SapurV1A.0202s0060, SapurV1A.0203s0220, SapurV1A.0205s0180, SapurV1A.0208s0030, SapurV1A.0208s0120, SapurV1A.0208s0270, SapurV1A.0209s0100, SapurV1A.0211s0010, SapurV1A.0213s0090, SapurV1A.0213s0350, SapurV1A.0213s0370, SapurV1A.0213s0400, SapurV1A.0214s0050, SapurV1A.0214s0430, SapurV1A.0217s0060, SapurV1A.0218s0060, SapurV1A.0218s0310, SapurV1A.0220s0490, SapurV1A.0225s0310,
SapurV1A.0230s0280, SapurV1A.0230s0340, SapurV1A.0231s0360, SapurV1A.0233s0110, SapurV1A.0234s0190, SapurV1A.0236s0350, SapurV1A.0237s0120, SapurV1A.0237s0400, SapurV1A.0240s0100, SapurV1A.0241s0030, SapurV1A.0248s0040, SapurV1A.0252s0090, SapurV1A.0252s0280, SapurV1A.0253s0270, SapurV1A.0255s0090, SapurV1A.0255s0210, SapurV1A.0258s0280, SapurV1A.0260s0320, SapurV1A.0262s0190, SapurV1A.0262s0280, SapurV1A.0263s0390, SapurV1A.0264s0270, SapurV1A.0264s0320, SapurV1A.0268s0080, SapurV1A.0268s0090,
SapurV1A.0270s0130, SapurV1A.0270s0270, SapurV1A.0273s0140, SapurV1A.0276s0100, SapurV1A.0280s0010, SapurV1A.0280s0260, SapurV1A.0280s0270, SapurV1A.0280s0280, SapurV1A.0281s0230, SapurV1A.0282s0300, SapurV1A.0283s0070, SapurV1A.0285s0260, SapurV1A.0286s0100, SapurV1A.0289s0050, SapurV1A.0292s0030, SapurV1A.0294s0210, SapurV1A.0295s0330, SapurV1A.0297s0160, SapurV1A.0298s0090, SapurV1A.0307s0230, SapurV1A.0309s0080, SapurV1A.0323s0040, SapurV1A.0326s0260, SapurV1A.0326s0330, SapurV1A.0326s0340,
SapurV1A.0326s0460, SapurV1A.0327s0140, SapurV1A.0327s0280, SapurV1A.0331s0090, SapurV1A.0333s0240, SapurV1A.0338s0280, SapurV1A.0339s0150, SapurV1A.0342s0100, SapurV1A.0344s0360, SapurV1A.0350s0040, SapurV1A.0354s0340, SapurV1A.0357s0120, SapurV1A.0363s0040, SapurV1A.0365s0040, SapurV1A.0366s0060, SapurV1A.0368s0270, SapurV1A.0369s0160, SapurV1A.0371s0370, SapurV1A.0379s0030, SapurV1A.0379s0320, SapurV1A.0379s0350, SapurV1A.0385s0100, SapurV1A.0395s0200, SapurV1A.0402s0050, SapurV1A.0405s0160,
SapurV1A.0407s0190, SapurV1A.0408s0090, SapurV1A.0411s0260, SapurV1A.0416s0030, SapurV1A.0417s0290, SapurV1A.0417s0320, SapurV1A.0418s0060, SapurV1A.0418s0310, SapurV1A.0420s0310, SapurV1A.0421s0070, SapurV1A.0422s0180, SapurV1A.0429s0240, SapurV1A.0432s0010, SapurV1A.0434s0020, SapurV1A.0438s0160, SapurV1A.0439s0050, SapurV1A.0439s0060, SapurV1A.0443s0100, SapurV1A.0450s0210, SapurV1A.0452s0010, SapurV1A.0459s0060, SapurV1A.0474s0100, SapurV1A.0475s0110, SapurV1A.0476s0040, SapurV1A.0477s0010,
SapurV1A.0480s0170, SapurV1A.0484s0090, SapurV1A.0487s0060, SapurV1A.0487s0100, SapurV1A.0498s0120, SapurV1A.0504s0010, SapurV1A.0510s0020, SapurV1A.0521s0080, SapurV1A.0522s0130, SapurV1A.0524s0080, SapurV1A.0524s0120, SapurV1A.0529s0090, SapurV1A.0529s0190, SapurV1A.0530s0110, SapurV1A.0535s0030, SapurV1A.0535s0060, SapurV1A.0537s0230, SapurV1A.0538s0140, SapurV1A.0546s0020, SapurV1A.0547s0090, SapurV1A.0559s0090, SapurV1A.0559s0100, SapurV1A.0561s0180, SapurV1A.0561s0230, SapurV1A.0565s0030,
SapurV1A.0574s0180, SapurV1A.0574s0200, SapurV1A.0574s0250, SapurV1A.0577s0140, SapurV1A.0589s0140, SapurV1A.0601s0080, SapurV1A.0614s0070, SapurV1A.0614s0090, SapurV1A.0616s0110, SapurV1A.0623s0030, SapurV1A.0623s0040, SapurV1A.0623s0060, SapurV1A.0626s0100, SapurV1A.0627s0020, SapurV1A.0633s0260, SapurV1A.0643s0080, SapurV1A.0645s0070, SapurV1A.0645s0090, SapurV1A.0655s0130, SapurV1A.0668s0230, SapurV1A.0670s0100, SapurV1A.0671s0120, SapurV1A.0674s0040, SapurV1A.0676s0080, SapurV1A.0694s0010,
SapurV1A.0697s0050, SapurV1A.0699s0040, SapurV1A.0702s0030, SapurV1A.0705s0070, SapurV1A.0705s0090, SapurV1A.0706s0180, SapurV1A.0709s0040, SapurV1A.0711s0050, SapurV1A.0714s0030, SapurV1A.0716s0060, SapurV1A.0719s0070, SapurV1A.0721s0010, SapurV1A.0729s0040, SapurV1A.0730s0150, SapurV1A.0735s0030, SapurV1A.0739s0020, SapurV1A.0741s0070, SapurV1A.0745s0010, SapurV1A.0751s0010, SapurV1A.0751s0060, SapurV1A.0756s0070, SapurV1A.0765s0080, SapurV1A.0766s0040, SapurV1A.0772s0150, SapurV1A.0802s0170,
SapurV1A.0805s0050, SapurV1A.0806s0270, SapurV1A.0815s0010, SapurV1A.0823s0170, SapurV1A.0826s0090, SapurV1A.0831s0110, SapurV1A.0836s0110, SapurV1A.0842s0140, SapurV1A.0848s0040, SapurV1A.0863s0180, SapurV1A.0871s0010, SapurV1A.0890s0020, SapurV1A.0894s0190, SapurV1A.0899s0010, SapurV1A.0904s0070, SapurV1A.0919s0080, SapurV1A.0933s0070, SapurV1A.0976s0090, SapurV1A.0980s0060, SapurV1A.0984s0070, SapurV1A.0985s0150, SapurV1A.0987s0050, SapurV1A.1018s0120, SapurV1A.1030s0030, SapurV1A.1030s0120,
SapurV1A.1030s0130, SapurV1A.1030s0150, SapurV1A.1036s0090, SapurV1A.1036s0100, SapurV1A.1046s0040, SapurV1A.1060s0050, SapurV1A.1081s0090, SapurV1A.1084s0030, SapurV1A.1086s0040, SapurV1A.1092s0080, SapurV1A.1122s0110, SapurV1A.1156s0130, SapurV1A.1167s0070, SapurV1A.1189s0010, SapurV1A.1190s0030, SapurV1A.1195s0060, SapurV1A.1209s0060, SapurV1A.1210s0010, SapurV1A.1211s0090, SapurV1A.1213s0020, SapurV1A.1213s0050, SapurV1A.1216s0090, SapurV1A.1253s0040, SapurV1A.1276s0050, SapurV1A.1290s0080,
SapurV1A.1302s0020, SapurV1A.1302s0050, SapurV1A.1308s0020, SapurV1A.1310s0080, SapurV1A.1313s0080, SapurV1A.1313s0090, SapurV1A.1351s0010, SapurV1A.1353s0010, SapurV1A.1376s0030, SapurV1A.1376s0040, SapurV1A.1376s0050, SapurV1A.1381s0020, SapurV1A.1383s0020, SapurV1A.1383s0050, SapurV1A.1412s0110, SapurV1A.1413s0050, SapurV1A.1457s0040, SapurV1A.1463s0030, SapurV1A.1464s0080, SapurV1A.1482s0020, SapurV1A.1482s0050, SapurV1A.1526s0020, SapurV1A.1537s0030, SapurV1A.1557s0040, SapurV1A.1565s0010,
SapurV1A.1566s0020, SapurV1A.1605s0010, SapurV1A.1606s0030, SapurV1A.1606s0060, SapurV1A.1610s0090, SapurV1A.1617s0010, SapurV1A.1647s0010, SapurV1A.1656s0020, SapurV1A.1676s0020, SapurV1A.1694s0020, SapurV1A.1699s0040, SapurV1A.1710s0080, SapurV1A.1725s0030, SapurV1A.1734s0030, SapurV1A.1742s0030, SapurV1A.1747s0030, SapurV1A.1747s0050, SapurV1A.1780s0030, SapurV1A.1781s0020, SapurV1A.1797s0020, SapurV1A.1809s0060, SapurV1A.1822s0020, SapurV1A.1846s0060, SapurV1A.1869s0060, SapurV1A.1875s0010,
SapurV1A.1968s0070, SapurV1A.1999s0070, SapurV1A.2022s0030, SapurV1A.2030s0020, SapurV1A.2094s0030, SapurV1A.2097s0020, SapurV1A.2128s0030, SapurV1A.2172s0010, SapurV1A.2259s0030, SapurV1A.2269s0010, SapurV1A.2326s0010, SapurV1A.2484s0020, SapurV1A.2486s0020, SapurV1A.2649s0020, SapurV1A.2656s0030, SapurV1A.2729s0010, SapurV1A.2749s0020, SapurV1A.2846s0010, SapurV1A.2868s0030, SapurV1A.2880s0020, SapurV1A.2925s0010, SapurV1A.2934s0010, SapurV1A.3017s0040, SapurV1A.3053s0020, SapurV1A.3173s0010,
SapurV1A.3173s0020, SapurV1A.3204s0030, SapurV1A.3280s0020, SapurV1A.3283s0020, SapurV1A.3333s0010, SapurV1A.3393s0020, SapurV1A.3418s0020, SapurV1A.3733s0010, SapurV1A.3749s0010, SapurV1A.3773s0010, SapurV1A.3775s0010, SapurV1A.3775s0020, SapurV1A.3869s0020, SapurV1A.4240s0010
